Glutamate metabolism in Dermabacter sp HFH0086
Subsystem of AGORA2 Dermabacter sp HFH0086, a genome-scale metabolic model of Dermabacter sp HFH0086, version 2.01. It holds 3 reactions and 4 genes.

1. glutamate racemase (GLUR), EC 5.1.1.3
   D-Glutamate <=> L-glutamate  (cytosol)
   Genes: HMPREF1484_RS10075

2. Glutamine Synthetase (GLNS), EC 6.3.1.2
   ATP + L-glutamate + Ammonium => ADP + L-glutamine + H+ + phosphate  (cytosol)
   Genes: HMPREF1484_RS07885 or HMPREF1484_RS07900

3. glutamate dehydrogenase (NADP) (GLUDy), EC 1.4.1.4
   L-glutamate + H2O + NADP+ <=> 2-Oxoglutarate + H+ + NADPH + Ammonium  (cytosol)
   Genes: HMPREF1484_RS02680